EMBL GEMs Bradyrhizobium erythrophlei GAS138: PHAs Metabolism
Organism: Bradyrhizobium erythrophlei GAS138
14 reactions and 2 genes.
The model file names no subsystems; reactions are grouped by the subsystem or pathway that their identifiers have in BiGG, VMH, KEGG or MetaCyc, so a group may be only a fragment of its pathway.

reaction | equation | compartment | EC | gene rule | PMID
DPHAPC100 | CoA + C10:0-Medium-chain length Polyhydroxyalkanoate. => (R)-Hydroxydecanoyl-CoA + Medium-chain length Polyhydroxyalkanoate growing. | cytosol | - | WP_079600944.1 | -
PHAPC100 | (R)-Hydroxydecanoyl-CoA + Medium-chain length Polyhydroxyalkanoate growing. => CoA + C10:0-Medium-chain length Polyhydroxyalkanoate. | cytosol | - | WP_079600943.1 | -
PHAPC120 | (R)-3-Hydroxydodecanoyl-CoA + Medium-chain length Polyhydroxyalkanoate growing. => CoA + C12:0-Medium-chain length Polyhydroxyalkanoate. | cytosol | - | WP_079600943.1 | -
DPHAPC120 | CoA + C12:0-Medium-chain length Polyhydroxyalkanoate. => (R)-3-Hydroxydodecanoyl-CoA + Medium-chain length Polyhydroxyalkanoate growing. | cytosol | - | WP_079600944.1 | -
PHAPC121 | (R)-Hydroxydodecanoyl-5-en-CoA + Medium-chain length Polyhydroxyalkanoate growing. => CoA + C12:1-Medium-chain length Polyhydroxyalkanoate. | cytosol | - | WP_079600943.1 | -
DPHAPC121 | CoA + C12:1-Medium-chain length Polyhydroxyalkanoate. => (R)-Hydroxydodecanoyl-5-en-CoA + Medium-chain length Polyhydroxyalkanoate growing. | cytosol | - | WP_079600944.1 | -
PHAPC140 | (R)-3-hydroxytetradecanoyl-coa + Medium-chain length Polyhydroxyalkanoate growing. => CoA + C14:0-Medium-chain length Polyhydroxyalkanoate. | cytosol | - | WP_079600943.1 | -
DPHAPC140 | CoA + C14:0-Medium-chain length Polyhydroxyalkanoate. => (R)-3-hydroxytetradecanoyl-coa + Medium-chain length Polyhydroxyalkanoate growing. | cytosol | - | WP_079600944.1 | -
PHAPC141 | (R)-3-hydroxy-cis-myristol-7-eoyl-CoA + Medium-chain length Polyhydroxyalkanoate growing. => CoA + C14:1-Medium-chain length Polyhydroxyalkanoate. | cytosol | - | WP_079600943.1 | -
DPHAPC141 | CoA + C14:1-Medium-chain length Polyhydroxyalkanoate. => (R)-3-hydroxy-cis-myristol-7-eoyl-CoA + Medium-chain length Polyhydroxyalkanoate growing. | cytosol | - | WP_079600944.1 | -
PHAPC60 | (R)-Hydroxyhexanoyl-CoA + Medium-chain length Polyhydroxyalkanoate growing. => CoA + C6:0-Medium-chain length Polyhydroxyalkanoate | cytosol | - | WP_079600943.1 | -
DPHAPC60 | CoA + C6:0-Medium-chain length Polyhydroxyalkanoate => (R)-Hydroxyhexanoyl-CoA + Medium-chain length Polyhydroxyalkanoate growing. | cytosol | - | WP_079600944.1 | -
PHAPC80 | (R)-Hydroxyoctanoyl-CoA + Medium-chain length Polyhydroxyalkanoate growing. => CoA + C8:0-Medium-chain length Polyhydroxyalkanoate. | cytosol | - | WP_079600943.1 | -
DPHAPC80 | CoA + C8:0-Medium-chain length Polyhydroxyalkanoate. => (R)-Hydroxyoctanoyl-CoA + Medium-chain length Polyhydroxyalkanoate growing. | cytosol | - | WP_079600944.1 | -